Pathway: ABC transporters - Pseudomonas defluvii
KEGG pathway pdeu02010
Organism: Pseudomonas defluvii (Prokaryotes > Bacteria > other Gammaproteobacteria > Pseudomonas)
Projected from a reference pathway through KEGG orthologs, so not all of it need apply to this organism.
Only part of this genome's gene assignments is listed here.
Class: Environmental Information Processing > Membrane transport

The ATP-binding cassette (ABC) transporters form one of the largest known protein families, and are widespread in bacteria, archaea, and eukaryotes. They couple ATP hydrolysis to active transport of a wide variety of substrates such as ions, sugars, lipids, sterols, peptides, proteins, and drugs. The structure of a prokaryotic ABC transporter usually consists of three components; typically two integral membrane proteins each having six transmembrane segments, two peripheral proteins that bind and hydrolyze ATP, and a periplasmic (or lipoprotein) substrate-binding protein. Many of the genes for the three components form operons as in fact observed in many bacterial and archaeal genomes. On the other hand, in a typical eukaryotic ABC transporter, the membrane spanning protein and the ATP-binding protein are fused, forming a multi-domain protein with the membrane-spanning domain (MSD) and the nucleotide-binding domain (NBD).

[Interactions and regulation (reference wiring, genes placed by orthology)]
* Sulfate/Thiosulfate is linked to cysT (relation type not given).
* Orthophosphate is linked to pstA (relation type not given).
* L-Lysine/L-Arginine/L-Ornithine is linked to the complex of hisQ + QEP73_19715 [hisP] (relation type not given).
* L-Histidine is linked to the complex of QEP73_19715 [hisP] + hisQ (relation type not given).
* Taurine is linked to the complex of tauB + tauA (relation type not given).
* Alkanesulfonate is linked to QEP73_03640 [ssuA] (relation type not given).
* L-Glutamate/L-Aspartate is linked to QEP73_23675 [gltJ] (relation type not given).
* Octopine/Nopaline is linked to QEP73_14875 [occT] (relation type not given).
* Fe3+ is linked to QEP73_06570 [afuA] (relation type not given).
* Molybdate is linked to the complex of modB + modA (relation type not given).
* L-Cystine is linked to the complex of yecC + tcyL + QEP73_06450 [tcyA] (relation type not given).
* L-Amino acid is linked to QEP73_00705 [aapM] (relation type not given).
* Putrescine is linked to QEP73_03760 [potI] (relation type not given).
* L-Arginine/L-Ornithine is linked to QEP73_11725 [aotQ] (relation type not given).
* Lipopolysaccharide is linked to the complex of lptB + lptG + lptF (relation type not given).
* Heme is linked to the complex of ccmA + ccmB (relation type not given).
* Maltose/Maltodextrin is linked to ugpC (relation type not given).
* Betaine/Choline/L-Proline is linked to choW (relation type not given).
* Galactose oligosaccharide/Cyclomaltodextrin/Maltodextrin is linked to ugpC (relation type not given).
* L-Valine/L-Leucine/L-Isoleucine is linked to the complex of QEP73_15715 [livF] + livM/QEP73_14755 [livM]/QEP73_20875 [livM] + QEP73_07865 [livK] (relation type not given).
* Melibiose/Raffinose/Isomaltotriose is linked to ugpC (relation type not given).
* Mannitol/D-Sorbitol is linked to ugpC (relation type not given).
* D-Methionine is linked to the complex of QEP73_18330 [metN] + QEP73_03935 [metQ] (relation type not given).
* Urea is linked to the complex of urtE + urtD + urtC + urtB + urtA (relation type not given).
* Sucrose/Maltose/alpha,alpha-Trehalose is linked to ugpC (relation type not given).
* Dipeptide/Heme/5-Aminolevulinate is linked to QEP73_09635 [dppF] (relation type not given).
* Cellobiose is linked to ugpC (relation type not given).
* alpha-1,5-L-Arabinobiose/alpha-1,5-L-Arabinotriose/alpha-1,5-L-Arabinotetraose is linked to ugpC (relation type not given).
* Chitobiose is linked to ugpC (relation type not given).
* Phospholipid is linked to QEP73_09865 [mlaC] (relation type not given).
* Fe(III)hydroxamate is linked to QEP73_17595 [fhuC] (relation type not given).
* D-Glucose/D-Mannose is linked to ugpC (relation type not given).
* Zinc cation is linked to the complex of znuC + znuB (relation type not given).

[Genes]
* QEP73_15715: ABC transporter ATP-binding protein [K01996]
* livM (QEP73_07875): high-affinity branched-chain amino acid ABC transporter permease LivM [K01998]
* QEP73_14755: branched-chain amino acid ABC transporter permease [K01998]
* QEP73_20875: branched-chain amino acid ABC transporter permease [K01998]
* QEP73_07865: branched-chain amino acid ABC transporter substrate-binding protein [K01999]
* choW (QEP73_03290): glycine betaine/proline transport system permease protein [K02001]
* QEP73_06570: putative 2-aminoethylphosphonate ABC transporter substrate-binding protein [K02012]
* modB (QEP73_18870): molybdate ABC transporter permease subunit [K02018]
* modA (QEP73_18865): molybdate transport system substrate-binding protein [K02020]
* pstA (QEP73_04575): phosphate transport system permease protein [K02038]
* cysT (QEP73_03960): sulfate/thiosulfate transport system permease protein [K02046]
* QEP73_18330: methionine ABC transporter ATP-binding protein [K02071]
* QEP73_03935: MetQ/NlpA family ABC transporter substrate-binding protein [K02073]
* ccmA (QEP73_12340): heme exporter protein A [K02193; EC 7.6.2.5]
* ccmB (QEP73_12345): heme exporter protein B [K02194]
* ccmD (QEP73_12355): heme exporter protein D [K02196]
* QEP73_06450: transporter substrate-binding domain-containing protein [K02424]
* QEP73_17650: multidrug ABC transporter permease/ATP-binding protein [K06159]
* lptB (QEP73_09825): lipopolysaccharide export system ATP-binding protein [K06861; EC 7.5.2.5]
* lptF (QEP73_09950): lipopolysaccharide export system permease protein [K07091]
* QEP73_09865: ABC transporter substrate-binding protein [K07323]
* ftsX (QEP73_06605): cell division transport system permease protein [K09811]
* ftsE (QEP73_06610): cell division transport system ATP-binding protein [K09812]
* znuB (QEP73_05735): zinc transport system permease protein [K09816]
* znuC (QEP73_05740): zinc transport system ATP-binding protein [K09817; EC 7.2.2.20]
* QEP73_00705: amino acid ABC transporter permease [K09971]
* QEP73_23675: amino acid ABC transporter permease [K10003]
* tcyL (QEP73_03700): L-cystine transport system permease protein [K10009]
* yecC (QEP73_03705): L-cystine transport system ATP-binding protein [K10010; EC 7.4.2.1]
* hisQ (QEP73_19705): histidine ABC transporter permease HisQ [K10016]
* QEP73_19715: ATP-binding cassette domain-containing protein [K10017; EC 7.4.2.1]
* QEP73_14875: transporter substrate-binding domain-containing protein [K10018]
* QEP73_11725: ABC transporter permease [K10024]
* ugpC (QEP73_10070): multiple sugar transport system ATP-binding protein [K10112; EC 7.5.2.-]
* QEP73_17595: ATP-binding cassette domain-containing protein [K10829; EC 7.2.2.16]
* tauB (QEP73_03665): taurine transport system ATP-binding protein [K10831; EC 7.6.2.7]
* QEP73_03760: ABC transporter permease subunit [K11074]
* lptG (QEP73_09955): lipopolysaccharide export system permease protein [K11720]
* urtA (QEP73_07980): urea transport system substrate-binding protein [K11959]
* urtB (QEP73_07975): urea transport system permease protein [K11960]
* urtC (QEP73_07970): urea transport system permease protein [K11961]
* urtD (QEP73_07965): urea transport system ATP-binding protein [K11962]
* urtE (QEP73_07960): urea transport system ATP-binding protein [K11963]
* QEP73_09635: ABC transporter ATP-binding protein [K12372]
* QEP73_14645: type I secretion system permease/ATPase [K12536]
* yejB (QEP73_17900): microcin C ABC transporter permease YejB [K13894]
* tauA (QEP73_03660): taurine transport system substrate-binding protein [K15551]
* QEP73_03640: sulfonate ABC transporter substrate-binding protein [K15553]
* QEP73_03965: sulfate ABC transporter substrate-binding protein [K23163]
